Pathway: Glyoxylate and dicarboxylate metabolism - Candidatus Fermentimicrarchaeum limneticum
KEGG pathway flt00630
Organism: Candidatus Fermentimicrarchaeum limneticum (Prokaryotes > Archaea > Microcaldota > Fermentimicrarchaeum)
Genes are placed on KEGG's reference pathway by orthology. The organism may not use every step.
Class: Metabolism > Carbohydrate metabolism

[Reactions]
Acetyl-CoA => Acetoacetyl-CoA. 2 Acetyl-CoA <=> CoA + Acetoacetyl-CoA (R00238, EC 2.3.1.9). Catalysed by acetyl-CoA C-acetyltransferase: Sv326_0137.
D-Ribulose 1,5-bisphosphate => 2-Phosphoglycolate + 3-Phospho-D-glycerate. D-Ribulose 1,5-bisphosphate + Oxygen <=> 3-Phospho-D-glycerate + 2-Phosphoglycolate (R03140, EC 4.1.1.39). Catalysed by ribulose-bisphosphate carboxylase large chain: Sv326_1022.
2-Phosphoglycolate => Glycolate. 2-Phosphoglycolate + H2O <=> Glycolate + Orthophosphate (R01334, EC 3.1.3.18). Catalysed by phosphoglycolate phosphatase: Sv326_1070.
Glycine => L-Serine. 5,10-Methylenetetrahydrofolate + Glycine + H2O <=> Tetrahydrofolate + L-Serine (R00945, EC 2.1.2.1). Catalysed by glycine hydroxymethyltransferase: Sv326_1123.
D-Glycerate => 2-Phospho-D-glycerate. D-Glycerate + ATP <=> 2-Phospho-D-glycerate + ADP (R08572, EC 2.7.1.165). Catalysed by glycerate 2-kinase: Sv326_0478.
Acetate => Acetyl-CoA. ATP + Acetate + CoA <=> AMP + Diphosphate + Acetyl-CoA (R00235, EC 6.2.1.1). Catalysed by acetyl-CoA synthetase: Sv326_0124.

[Modules complete in this genome]
Pentose bisphosphate pathway (nucleoside degradation), archaea, nucleoside/NMP => 3-PGA/glycerone phosphate (M00968)
